Pathway: Glycine, serine and threonine metabolism - Clavibacter seminis
KEGG pathway csei00260
Organism: Clavibacter seminis (Prokaryotes > Bacteria > Actinomycetota > Clavibacter)
Projected from a reference pathway through KEGG orthologs, so not all of it need apply to this organism.
Only part of this genome's gene assignments is listed here.
Class: Metabolism > Amino acid metabolism

Serine biosynthesis, glycerate-3P => serine (module M00020, complete in this genome):
(1) 3-Phospho-D-glycerate <=> 3-Phosphonooxypyruvate. 3-Phospho-D-glycerate + NAD+ <=> 3-Phosphonooxypyruvate + NADH + H+ (R01513, EC 1.1.1.95). Catalysed by D-3-phosphoglycerate dehydrogenase / 2-oxoglutarate reductase: serA (KYT88_05705).
(2) 3-Phosphonooxypyruvate <=> O-Phospho-L-serine. O-Phospho-L-serine + 2-Oxoglutarate <=> 3-Phosphonooxypyruvate + L-Glutamate (R04173, EC 2.6.1.52). Catalysed by phosphoserine aminotransferase: serC (KYT88_12770).
(3) O-Phospho-L-serine => L-Serine. O-Phospho-L-serine + H2O <=> L-Serine + Orthophosphate (R00582, EC 3.1.3.3). Catalysed by phosphoserine phosphatase: serB (KYT88_08950).

Glycine cleavage system (module M00621, complete in this genome):
(1) Glycine + Lipoylprotein <=> [Protein]-S8-aminomethyldihydrolipoyllysine + CO2 (R03425, EC 1.4.4.2). Catalysed by glycine cleavage system P protein (glycine dehydrogenase): gcvP (KYT88_11435).
(2) [Protein]-S8-aminomethyldihydrolipoyllysine + Tetrahydrofolate <=> Dihydrolipoylprotein + 5,10-Methylenetetrahydrofolate + Ammonia (R04125, EC 2.1.2.10). Catalysed by glycine cleavage system T protein (aminomethyltransferase): gcvT (KYT88_11445).
(3) Dihydrolipoylprotein => Lipoylprotein. Dihydrolipoylprotein + NAD+ <=> Lipoylprotein + NADH + H+ (R03815, EC 1.8.1.4). Catalysed by dihydrolipoyl dehydrogenase: lpdA (KYT88_08520).
(4) From the substrate of step 2: Glycine + Tetrahydrofolate => Ammonia + 5,10-Methylenetetrahydrofolate. Glycine + Tetrahydrofolate + NAD+ <=> 5,10-Methylenetetrahydrofolate + Ammonia + CO2 + NADH + H+ (R01221, EC 1.4.1.27). Catalysed by glycine cleavage system P protein (glycine dehydrogenase): gcvP; dihydrolipoyl dehydrogenase: lpdA; glycine cleavage system T protein (aminomethyltransferase): gcvT; glycine cleavage system H protein: gcvH (KYT88_11440).

Further reactions:
  L-Aspartate 4-semialdehyde => L-2,4-Diaminobutanoate. L-Glutamate + L-Aspartate 4-semialdehyde <=> 2-Oxoglutarate + L-2,4-Diaminobutanoate (R06977, EC 2.6.1.76). Catalysed by diaminobutyrate-2-oxoglutarate transaminase: ectB (KYT88_15060).
  L-Homoserine => O-Phospho-L-homoserine. ATP + L-Homoserine <=> ADP + O-Phospho-L-homoserine (R01771, EC 2.7.1.39). Catalysed by homoserine kinase: thrB (KYT88_06010).
  O-Phospho-L-homoserine => L-Threonine. O-Phospho-L-homoserine + H2O <=> L-Threonine + Orthophosphate (R01466, EC 4.2.3.1). Catalysed by threonine synthase: thrC (KYT88_06005).
  L-Serine => Pyruvate. L-Serine <=> Pyruvate + Ammonia (R00220, EC 4.3.1.19). Catalysed by threonine dehydratase: ilvA (KYT88_11680).
  L-Threonine => 2-Oxobutanoate. L-Threonine <=> 2-Oxobutanoate + Ammonia (R00996, EC 4.3.1.19). Catalysed by threonine dehydratase: ilvA.
  L-Serine => L-Tryptophan. L-Serine + Indoleglycerol phosphate <=> L-Tryptophan + D-Glyceraldehyde 3-phosphate + H2O (R02722, EC 4.2.1.20). Catalysed by tryptophan synthase alpha chain: trpA (KYT88_09165).
  D-Glycerate => 2-Phospho-D-glycerate. D-Glycerate + ATP <=> 2-Phospho-D-glycerate + ADP (R08572, EC 2.7.1.165). Catalysed by glycerate 2-kinase: KYT88_15495.
  2-Phospho-D-glycerate <=> 3-Phospho-D-glycerate (R01518, EC 5.4.2.11). Catalysed by 2,3-bisphosphoglycerate-dependent phosphoglycerate mutase: KYT88_12905.

Modules complete in this genome:
  Serine biosynthesis, glycerate-3P => serine (M00020)
  Glycine cleavage system (M00621)
